MapMan bin: RNA biosynthesis > RNA polymerase II-dependent transcription > transcription elongation > PAF1C transcription initiation and elongation complex > component VIP6/CTR9
Species: Oryza sativa Kitaake
Database: MapMan bin assignment (PLAZA 5.0)
Identifier: 15.3.5.1.4
Parent bin: RNA biosynthesis > RNA polymerase II-dependent transcription > transcription elongation > PAF1C transcription initiation and elongation complex

Genes assigned to this bin (1):
- OsKitaake07g139300
